One subsystem of EMBL GEMs Mycobacterium iranicum DSM 45541, a genome-scale metabolic model of Mycobacterium iranicum DSM 45541: 3 reactions and 1 gene.
The model file names no subsystems; reactions are grouped by the subsystem or pathway that their identifiers have in BiGG, VMH, KEGG or MetaCyc, so a group may be only a fragment of its pathway.

1. D-glucarate transport via proton symport, reversible
   D-Glucarate [extracellular space] + H+ [extracellular space] <-> D-Glucarate [cytosol] + H+ [cytosol]

2. 3-hydroxycinnamic acid transport via proton symport, reversible
   3-hydroxycinnamic acid [extracellular space] + H+ [extracellular space] <-> 3-hydroxycinnamic acid [cytosol] + H+ [cytosol]
   Genes: WP_085177315.1

3. 3-(3-hydroxyphenyl)propionate transport via proton symport, reversible
   3-(3-hydroxy-phenyl)propionate [extracellular space] + H+ [extracellular space] <-> 3-(3-hydroxy-phenyl)propionate [cytosol] + H+ [cytosol]
   Genes: WP_085177315.1

Subsystem: Putative Transporters